EMBL GEMs Sphingomonas rubra CGMCC 1 9113: Methylglyoxal Metabolism
Organism: Sphingomonas rubra CGMCC 1 9113
4 reactions and 10 genes.
The model file names no subsystems; reactions are grouped by the subsystem or pathway that their identifiers have in BiGG, VMH, KEGG or MetaCyc, so a group may be only a fragment of its pathway.

1. Methylglyoxal synthase (MGSA), EC 4.2.3.3
   Dihydroxyacetone phosphate => Methylglyoxal + Phosphate  (cytosol)
   Genes: WP_093332619.1 (can also be spontaneous)

2. Aldose reductase (methylglyoxal) (ALR2), EC 1.1.1.-
   H+ + Methylglyoxal + NADPH => Acetol + NADP+  (cytosol)
   Genes: WP_093330670.1 or WP_093330922.1 or WP_093332818.1 or WP_093333953.1 or WP_093334107.1

3. Lactoylglutathione lyase (LGTHL), EC 4.4.1.5
   Reduced glutathione + Methylglyoxal => (R)-S-Lactoylglutathione  (cytosol)
   Genes: WP_093334057.1

4. Hydroxyacylglutathione hydrolase (GLYOX), EC 3.1.2.6
   H2O + (R)-S-Lactoylglutathione => Reduced glutathione + H+ + D-Lactate  (cytosol)
   Genes: WP_008830456.1 or WP_093331110.1 or WP_093333912.1

Genes: WP_093330670.1, WP_093330922.1, WP_093332818.1, WP_093333953.1, WP_093334107.1, WP_008830456.1, WP_093331110.1, WP_093333912.1, WP_093334057.1, WP_093332619.1